Organism: Elachura formosa. Proteins placed by automatic annotation (unreviewed entries).

Sub-pathway: S-adenosylmethioninamine from S-adenosyl-L-methionine
Step 1 of 1: adenosylmethionine decarboxylase (EC 4.1.1.50). Genes: Amd1 (ELAFOR_R09326, A0A851U4M2)
  S-adenosyl-L-methionine + H(+) = S-adenosyl 3-(methylsulfanyl)propylamine + CO2 [RHEA:15981]

Pathway: S-adenosylmethioninamine biosynthesis (amine and polyamine biosynthesis) in Elachura formosa.
